Chlorella Ohadii GEM (fayazsoleymani/c_ohadii_GEM): diacylglycerol synthesis, endoplasmic reticulum
Organism: Chlorella ohadii
4 reactions and 1 gene.
The model file names no subsystems; reactions are grouped by the subsystem or pathway that their identifiers have in BiGG, VMH, KEGG or MetaCyc, so a group may be only a fragment of its pathway.

1. phosphatic acid phosphatase
   [GP1001] PA(16:0/18:0), prokaryotic [chloroplast] + H2O [chloroplast] + 2.76024e-05 prot_KAI7843901.1 [0] → [GL0201] DG(18:0/16:0), prokaryotic [chloroplast] + phosphate [chloroplast]
   Genes: KAI7840444.1

2. phosphatic acid phosphatase
   [GP1001] PA(18:0/18:1(9Z)) + H2O → [GL0201] DG(18:0/18:1(9Z)) + phosphate  (endoplasmicReticulum)

3. phosphatic acid phosphatase
   [GP1001] PA(18:1(9Z)/18:1(9Z)) + H2O → [GL0201] DG(18:1(9Z)/18:1(9Z)) + phosphate  (endoplasmicReticulum)

4. phosphatic acid phosphatase_cytoplasm
   H2O + [GP1001] PA(18:1(9Z)/18:1(9Z)) → phosphate + [GL0201] DG(18:1(9Z)/18:1(9Z))  (cytoplasm) Closed in the default model.